# lornoxicam pharmacodynamics pathway

Organism: Heterocephalus glaber
Source: Rat Genome Database Pathway Ontology annotations
Evidence codes: ISO sequence orthology

The pathway of lornoxicam-target interaction and of the biochemical or physiological responses to drug. The drug is used to relieve various types of pain. Genetic variations can cause differences in the response of the organism to the drug.

Genes annotated directly: ISO from SMPDB (18):
- Alox12 (arachidonate 12-lipoxygenase, 12S type)
- Alox12b (arachidonate 12-lipoxygenase, 12R type)
- Alox5 (arachidonate 5-lipoxygenase)
- Cyp2e1 (cytochrome P450 family 2 subfamily E member 1)
- Cyp2u1 (cytochrome P450 family 2 subfamily U member 1)
- Ephx2 (epoxide hydrolase 2)
- Ggt1 (gamma-glutamyltransferase 1)
- Gpx1 (glutathione peroxidase 1)
- Jmjd7 (jumonji domain containing 7)
- Lta4h (leukotriene A4 hydrolase)
- Ltc4s (leukotriene C4 synthase)
- Prxl2b (peroxiredoxin like 2B)
- Ptgds (prostaglandin D2 synthase)
- Ptges (prostaglandin E synthase)
- Ptgis (prostaglandin I2 synthase)
- Ptgs1 (prostaglandin-endoperoxide synthase 1)
- Ptgs2 (prostaglandin-endoperoxide synthase 2)
- Tbxas1 (thromboxane A synthase 1)

Identifier: PW:0002350
Parent terms: is a lornoxicam drug pathway
